Secondary metabolism
Triticum aestivum, MapMan bin assignment (PLAZA 5.0)

Identifier: 9
Child terms with annotated genes: Secondary metabolism > terpenoids (343); Secondary metabolism > phenolics (232); Secondary metabolism > betaines (8)

Secondary metabolism > terpenoids (343):
LOC123115466, LOC123149840, LOC123145101, LOC123137906, LOC123110153, LOC123039837, LOC123141411, LOC123098267, LOC123146217, LOC123102037, LOC123124045, LOC123043929, LOC123159445, LOC123165539, LOC123128116, LOC123062324, LOC123122573, LOC123113831, LOC123074170, LOC123130192, LOC123115451, LOC123181002, LOC123076453, LOC123144749, LOC123048858,
LOC123130570, TraesCS3B03G0090200, LOC123191319, LOC123139910, LOC123135858, LOC123189717, LOC123133532, LOC123047303, LOC123063615, LOC123165432, LOC123055768, LOC123166476, LOC123165516, LOC123043314, LOC123039842, LOC123110061, LOC101669839, LOC123166066, LOC123041723, LOC123164098, LOC123047441, LOC123038764, LOC123127204, LOC123129043, TraesCS2A03G0390600,
LOC123126307, LOC123047020, LOC123051903, LOC123059013, LOC123039852, LOC123096991, LOC123068145, LOC123170376, LOC123128173, LOC101290688, LOC123038305, LOC123088665, LOC123106216, LOC123039875, LOC123168016, LOC123113824, LOC123039987, LOC123044608, LOC123132191, LOC123191322, LOC123132121, e-LCY3A, LOC123181992, LOC123065027, TraesCS2B03G1260900,
TraesCS6D03G0215800, LOC123039986, LOC123187696, LOC123050954, LOC123152012, LOC101664697, TraesCS2A03G0277800, LOC123044758, LOC123138844, e-LCY3D, LOC123054106, LOC123130193, LOC123137401, LOC123175967, LOC100037655, LOC123130344, LOC123053120, LOC123122963, LOC123141128, LOC123054852, LOC123045948, LOC123050961, LOC123127643, LOC123062915, LOC100270658,
LOC123134095, TraesCS3A03G0180800, TraesCS2B03G0064200, LOC123089567, LOC123150893, TraesCS5D03G0081200, TraesCS3A03G0017800, LOC123159804, LOC123105516, LOC123119310, LOC123071089, TraesCS2B03G0530500, LOC123119179, LOC123092741, LOC123098036, LOC123180287, LOC123066929, LOC123133533, LOC123145269, LOC123049697, LOC123080105, LOC123069994, LOC123071780, LOC101664700, LOC123053816,
LOC123066185, LOC123119019, LOC123141178, LOC123044028, TraesCS6B03G0326500, LOC123061773, TraesCSU03G0282400, LOC123048230, LOC123043239, LOC123154012, LOC123137670, LOC123159283, LOC123144142, LOC123040839, LOC123089378, LOC123076894, LOC123136634, LOC123046235, LOC123061804, TraesCS3A03G0191900, LOC123088646, LOC123136217, LOC123089814, LOC123190213, LOC123070881,
LOC123088681, LOC123115449, LOC123128994, LOC123108406, LOC123039743, LOC123119011, TraesCS4B03G0909000, LOC123146173, LOC100415846, LOC123172496, LOC123048118, TraesCS7D03G0907500, LOC101867527, LOC123187055, LOC123079457, TraesCS3B03G0350700, LOC123136214, LOC123110040, LOC123127957, LOC123136222, LOC542859, LOC123051536, LOC123124069, LOC101290666, LOC123114341,
LOC123059958, TraesCS4B03G0917800, LOC123041882, LOC123074007, LOC123123228, LOC123123327, LOC123151295, LOC123040189, LOC123190694, LOC123051108, LOC123088678, LOC123098691, LOC123189994, LOC123113055, LOC123113703, LOC123130194, LOC123172199, LOC123085303, LOC123137982, LOC123140864, TraesCS2B03G0022800, LOC123095544, LOC123181586, LOC123038770, LOC123048353,
LOC123048116, LOC123063437, LOC123055375, LOC123181225, LOC123048227, LOC123182022, LOC123132185, LOC123138847, LOC123106228, LOC123052295, LOC123160495, LOC123124067, LOC123140984, LOC123150783, TraesCS2B03G0022500, LOC123191075, LOC100192161, LOC123076819, LOC123132917, LOC123104764, LOC123108286, TraesCS3D03G0010000, TraesCS7A03G0605500, LOC123089290, LOC123111703,
LOC123143716, LOC123121247, LOC123133529, LOC123039985, LOC123089815, LOC123139433, LOC123106351, LOC123043932, LOC123043071, LOC123140876, TraesCS2D03G1324000, TraesCS7A03G0364300, LOC123096008, LOC123104204, LOC123140983, LOC123132183, LOC123191323, LOC123102131, LOC123085101, LOC123124126, LOC123136803, LOC542878, LOC123130195, LOC123048863, LOC123054688,
LOC123121961, LOC123101940, LOC123039823, LOC123128006, LOC123059755, LOC101290664, LOC123039846, LOC123154489, LOC123039367, LOC123041883, LOC123169778, LOC123052483, LOC100873133, LOC123170003, LOC123145208, LOC123084692, TraesCS2B03G0064800, TraesCS7A03G1212000, TraesCS4D03G0805800, LOC123187785, LOC123142911, LOC123048855, TraesCS2A03G0282500, LOC123106258, LOC123145055,
LOC123057846, LOC123056762, LOC123133531, LOC123133385, LOC123053443, LOC123114758, LOC123092891, LOC123105429, LOC123048232, LOC123098170, LOC123050960, LOC123101914, LOC123156162, LOC123130309, LOC123191849, LOC123184396, LOC123083663, LOC123156221, LOC123130196, LOC123085059, TraesCS5A03G1219800, LOC123066184, LOC123172308, LOC123112452, TraesCS2B03G1035400,
LOC123109998, LOC123120873, LOC123133528, LOC123143717, LOC123083670, LOC123045605, TraesCS7D03G0392000, LOC123127494, LOC123139872, LOC123068180, LOC123138838, LOC123132478, LOC123101313, LOC123048124, LOC123054327, LOC123064867, LOC123039989, LOC123080934, LOC123048122, LOC123078902, LOC123115450, LOC123043238, LOC123143724, LOC123152308, LOC123083354,
LOC123090995, LOC123186848, LOC123067146, LOC123086975, LOC123133746, LOC123058004, TraesCS2B03G0064600, LOC123052650, TraesCS7A03G0238200, LOC123184860, TraesCS7A03G1214700, LOC123043046, LOC123057844, LOC123133033, LOC123084663, LOC123189027, LOC123143662, LOC123076817

Secondary metabolism > phenolics (232):
LOC123128998, LOC123133118, LOC543414, LOC123150203, LOC123111354, TraesCS4B03G0895500, LOC123055015, LOC123046105, LOC123180011, LOC123180007, LOC123179872, LOC123132517, LOC123042121, LOC123053986, LOC123073645, LOC123098003, LOC123077675, LOC123187773, LOC123105222, LOC123113857, LOC123104466, TraesCS1B03G0082200, LOC123131062, LOC123113082, LOC123087803,
LOC123127244, LOC123052459, LOC123071222, LOC123070190, LOC123134660, LOC123060617, LOC100037560, LOC123186969, TraesCS5B03G1146900, LOC123123614, LOC123150923, LOC123044742, LOC123051070, TraesCS4B03G0985300, LOC123189879, LOC123159920, LOC123191900, LOC123186261, LOC123079184, LOC123089637, LOC123190763, LOC123044475, LOC123099004, LOC123120374, LOC123093769,
TraesCS6B03G0559400, LOC123078873, LOC123145165, LOC123050074, LOC123084311, LOC123098991, LOC123071751, LOC123134065, LOC123086770, LOC543157, LOC123189878, LOC123044016, LOC123040104, LOC123104469, LOC123104431, LOC123100742, LOC123128073, LOC123104502, LOC123137534, TraesCS4D03G0840900, LOC123053985, LOC123079573, LOC123187343, LOC123088069, TraesCS1A03G0045000,
LOC123158154, LOC123141888, LOC123191542, LOC123137862, LOC123105200, LOC123046107, LOC123081040, LOC123053982, LOC542886, TraesCS1A03G0072300, LOC123188181, LOC123167460, LOC123144879, TraesCS2B03G0080200, LOC123136589, LOC123042123, LOC123188184, LOC123048966, LOC123125981, TraesCS4A03G0036200, LOC123103161, LOC123180962, LOC123187050, LOC123179973, LOC123101915,
LOC123058678, LOC123162411, LOC123072880, TraesCS4B03G0749100, LOC123043421, LOC123078633, LOC123091211, LOC123042898, LOC123159963, LOC123091213, LOC123096198, LOC123066832, LOC123119649, LOC123127715, LOC123155991, LOC123189986, LOC123046226, LOC123068756, LOC123139876, LOC123189877, LOC123046106, LOC123051067, LOC123190869, LOC123069147, TraesCS2B03G0007800,
LOC123050363, LOC123052335, LOC123118809, LOC123175387, LOC123130558, LOC123065792, LOC123130083, LOC123098552, LOC123137535, LOC123105215, LOC123140655, LOC123171217, LOC123140712, LOC123105945, LOC123144103, LOC123047221, LOC123042120, LOC123096199, TraesCS3D03G0874200, LOC123152425, LOC123070431, TraesCS1A03G0089500, LOC123151850, LOC543362, TraesCS3B03G0063100,
LOC123053304, LOC123062894, LOC100037528, LOC123042899, LOC123101851, LOC123047543, LOC100192198, LOC123162466, LOC542819, LOC123166533, LOC123064291, LOC123183410, LOC123186993, LOC123144878, LOC123086768, LOC123113970, LOC123163675, LOC123141544, LOC123149370, LOC123105650, LOC123123471, LOC123143190, LOC123148568, LOC123157851, LOC100037533,
LOC123105228, LOC123098992, LOC123133050, LOC123133137, LOC123160748, LOC543104, LOC123042403, LOC543131, LOC123053984, LOC123108371, LOC123137536, LOC123184282, TraesCS6D03G0369900, LOC123169286, LOC123042897, TraesCS1B03G0046500, LOC123105206, LOC123044473, LOC123062435, LOC123061770, LOC123189880, LOC123144356, LOC543156, LOC123188342, TraesCS7D03G1275600,
LOC123180897, LOC123062071, LOC123187246, TraesCS4B03G0749200, LOC123073646, LOC123129885, LOC123180545, LOC123089513, LOC123171216, LOC123123470, LOC123070997, LOC123051893, LOC123166593, LOC123154277, LOC123052332, LOC123046108, TraesCS2B03G0444300, LOC123070795, LOC542885, LOC123179972, LOC123104441, LOC123048273, LOC123108467, LOC123127714, LOC123046102,
LOC123081808, LOC100125685, TraesCS3A03G1265900, LOC123042301, LOC123057580, TraesCS1D03G0078800, LOC123167515

Secondary metabolism > betaines (8):
- LOC123139332 (betaine aldehyde dehydrogenase 2)
- LOC123160696 (choline monooxygenase, chloroplastic)
- LOC123128852 (betaine aldehyde dehydrogenase 2)
- LOC123145997 (betaine aldehyde dehydrogenase 2)
- LOC123148717 (choline monooxygenase, chloroplastic)
- LOC123189460 (betaine aldehyde dehydrogenase)
- LOC123053566 (betaine aldehyde dehydrogenase)
- LOC123167890 (choline monooxygenase, chloroplastic)
